Oxidative phosphorylation in Vreelandella nigrificans

Class: Energy metabolism. Proteins placed by automatic annotation (unreviewed entries).

Member: cytochrome-c oxidase (EC 7.1.1.9). Genes: ccoN (CPA45_15530, A0A2A4HL93), ctaD (CPA45_10445, A0A2A4HP29), ctaD (CPA45_03125, A0A2A4HUH9)
  4 Fe(II)-[cytochrome c] + O2 + 8 H(+)(in) = 4 Fe(III)-[cytochrome c] + 2 H2O + 4 H(+)(out) [RHEA:11436]
Other members. Genes: ccoP (CPA45_15545, A0A2A4HK41)
